A KEGG organism pathway
Organism: Mycoplasma parvum (Prokaryotes > Bacteria > Mycoplasmatota > Mycoplasma)
Genes are placed on KEGG's reference pathway by orthology. The organism may not use every step.
Only part of this genome's gene assignments is listed here.

Reaction sequence 1 (genes listed for only part of it):
1) UMP <=> UDP. ATP + UMP <=> ADP + UDP (R00158, EC 2.7.4.22). Catalysed by uridylate kinase: PRV_01300.
2) UDP <=> UTP. Reaction R00156.
3) UTP => CTP. ATP + UTP + Ammonia <=> ADP + Orthophosphate + CTP (R00571, EC 6.3.4.2). Catalysed by CTP synthase: PRV_02390. Alternatively: ATP + UTP + L-Glutamine + H2O <=> ADP + Orthophosphate + CTP + L-Glutamate (R00573, EC 6.3.4.2). Catalysed by CTP synthase: PRV_02390.
4) CTP <=> CDP. Reaction R00570.

Further reactions:
- UDP => dUDP. dUDP + Thioredoxin disulfide + H2O <=> Thioredoxin + UDP (R02018, EC 1.17.4.1). Catalysed by ribonucleoside-diphosphate reductase alpha chain: PRV_01895; ribonucleoside-diphosphate reductase beta chain: PRV_01905.
- dTMP => dTDP. ATP + dTMP <=> ADP + dTDP (R02094, EC 2.7.4.9). Catalysed by dTMP kinase: PRV_00350.
- Uracil => UMP. UMP + Diphosphate <=> Uracil + 5-Phospho-alpha-D-ribose 1-diphosphate (R00966, EC 2.4.2.9). Catalysed by uracil phosphoribosyltransferase: PRV_03055.
- dUMP => dUDP. ATP + dUMP <=> ADP + dUDP (R02098, EC 2.7.4.9). Catalysed by dTMP kinase: PRV_00350.
- Deoxyuridine => dUMP. ATP + Deoxyuridine <=> ADP + dUMP (R02099, EC 2.7.1.21). Catalysed by thymidine kinase: PRV_02870.
- Thymidine => dTMP. ATP + Thymidine <=> ADP + dTMP (R01567, EC 2.7.1.21). Catalysed by thymidine kinase: PRV_02870.
- CDP => dCDP. dCDP + Thioredoxin disulfide + H2O <=> Thioredoxin + CDP (R02024, EC 1.17.4.1). Catalysed by ribonucleoside-diphosphate reductase alpha chain: PRV_01895; ribonucleoside-diphosphate reductase beta chain: PRV_01905.
- 2',3'-Cyclic UMP => 3'-UMP. 2',3'-Cyclic UMP + H2O <=> 3'-UMP (R03538, EC 3.1.4.16). Catalysed by 2',3'-cyclic-nucleotide 2'-phosphodiesterase: PRV_03020.
- 2',3'-Cyclic CMP => 3'-CMP. 2',3'-Cyclic CMP + H2O <=> 3'-CMP (R03929, EC 3.1.4.16). Catalysed by 2',3'-cyclic-nucleotide 2'-phosphodiesterase: PRV_03020.

Name of this pathway: Pyrimidine metabolism - Mycoplasma parvum
KEGG pathway mpv00240
Class: Metabolism > Nucleotide metabolism
